Organism: Brassica rapa
Source: MapMan bin assignment (PLAZA 5.0)

Genes assigned to this bin (4):
BraA09t39200Z, BraA07t28852Z, BraA01t00953Z, BraA08t33323Z

MapMan bin: Protein biosynthesis > translation initiation > mRNA loading > eIF4F mRNA unwinding complex > component eIF4E
Identifier: 17.4.2.3.1
Parent bin: Protein biosynthesis > translation initiation > mRNA loading > eIF4F mRNA unwinding complex
